RNA processing > pre-mRNA splicing > U2-type-intron-specific major spliceosome > U1 small nuclear ribonucleoprotein particle (snRNP) > accessory protein activities
Vaccinium macrocarpon, MapMan bin assignment (PLAZA 5.0)

Identifier: 16.2.1.1.5
Parent bin: RNA processing > pre-mRNA splicing > U2-type-intron-specific major spliceosome > U1 small nuclear ribonucleoprotein particle (snRNP)
Child terms with annotated genes: RNA processing > pre-mRNA splicing > U2-type-intron-specific major spliceosome > U1 small nuclear ribonucleoprotein particle (snRNP) > accessory protein activities > pre-mRNA splicing factor (RBM25) (1); RNA processing > pre-mRNA splicing > U2-type-intron-specific major spliceosome > U1 small nuclear ribonucleoprotein particle (snRNP) > accessory protein activities > pre-mRNA-processing protein (LUC7) (2); RNA processing > pre-mRNA splicing > U2-type-intron-specific major spliceosome > U1 small nuclear ribonucleoprotein particle (snRNP) > accessory protein activities > pre-mRNA-processing protein (PRP39) (1); RNA processing > pre-mRNA splicing > U2-type-intron-specific major spliceosome > U1 small nuclear ribonucleoprotein particle (snRNP) > accessory protein activities > pre-mRNA-processing protein (PRP40A/B) (2); RNA processing > pre-mRNA splicing > U2-type-intron-specific major spliceosome > U1 small nuclear ribonucleoprotein particle (snRNP) > accessory protein activities > pre-mRNA-processing protein (PRP40C) (2)

RNA processing > pre-mRNA splicing > U2-type-intron-specific major spliceosome > U1 small nuclear ribonucleoprotein particle (snRNP) > accessory protein activities > pre-mRNA splicing factor (RBM25) (1):
- vmacro01183

RNA processing > pre-mRNA splicing > U2-type-intron-specific major spliceosome > U1 small nuclear ribonucleoprotein particle (snRNP) > accessory protein activities > pre-mRNA-processing protein (LUC7) (2):
- vmacro09910
- vmacro10414

RNA processing > pre-mRNA splicing > U2-type-intron-specific major spliceosome > U1 small nuclear ribonucleoprotein particle (snRNP) > accessory protein activities > pre-mRNA-processing protein (PRP39) (1):
vmacro14798

RNA processing > pre-mRNA splicing > U2-type-intron-specific major spliceosome > U1 small nuclear ribonucleoprotein particle (snRNP) > accessory protein activities > pre-mRNA-processing protein (PRP40A/B) (2):
vmacro01946 vmacro21418

RNA processing > pre-mRNA splicing > U2-type-intron-specific major spliceosome > U1 small nuclear ribonucleoprotein particle (snRNP) > accessory protein activities > pre-mRNA-processing protein (PRP40C) (2):
vmacro16015 vmacro16014
